KBase model GCF_000328665.1: Transport, Inner Membrane
Organism: Methanomethylovorans hollandica DSM 15978
6 reactions and 3 genes.
The model file names no subsystems; reactions are grouped by the subsystem or pathway that their identifiers have in BiGG, VMH, KEGG or MetaCyc, so a group may be only a fragment of its pathway.

1. ATP phosphohydrolase (taurine-importing) (rxn05172_c0), EC 3.6.3.36, 3.A.1.17.-
   H2O [cytosol] + ATP [cytosol] + Taurine [extracellular space] => ADP [cytosol] + Phosphate [cytosol] + H+ [cytosol] + Taurine [cytosol]
   Genes: METHO_RS10145

2. Pantothenate sodium symporter (rxn10180_c0)
   PAN [extracellular space] + Na+ [extracellular space] <=> PAN [cytosol] + Na+ [cytosol]
   Genes: METHO_RS03145

3. Glycine betaine transport via ABC system (rxn05181_c0), EC 3.A.1.12.-
   H2O [cytosol] + ATP [cytosol] + BET [extracellular space] => ADP [cytosol] + Phosphate [cytosol] + H+ [cytosol] + BET [cytosol]
   Genes: METHO_RS05390

4. nonpolar-amino-acid-transporting ATPase (rxn05165_c0), EC 3.6.3.22
   H2O [cytosol] + ATP [cytosol] + L-Proline [extracellular space] => ADP [cytosol] + Phosphate [cytosol] + H+ [cytosol] + L-Proline [cytosol]
   Genes: METHO_RS05390

5. D-glucose transport via PEP:Pyr PTS (rxn05226_c0)
   D-Glucose [extracellular space] + Phosphoenolpyruvate [cytosol] => Pyruvate [cytosol] + D-glucose-6-phosphate [cytosol]

6. manganese transport in via proton symport (rxn05618_c0), EC 2.A.55.-.-
   Mn2+ [extracellular space] + H+ [extracellular space] => Mn2+ [cytosol] + H+ [cytosol]